Amino acid metabolism > degradation > cysteine > mercaptopyruvate sulfurtransferase
Zoysia japonica ssp. nagirizaki, MapMan bin assignment (PLAZA 5.0)

Identifier: 4.2.6.1
Parent bin: Amino acid metabolism > degradation > cysteine

Genes assigned to this bin (3):
- Zjn_sc00105.1.g01510.1.sm.mkhc
- Zjn_sc00088.1.g01650.1.sm.mkhc
- Zjn_sc00037.1.g03820.1.sm.mkhc
